Organism: Trichoderma simmonsii. Proteins placed by automatic annotation (unreviewed entries).

Member: pyruvate, water dikinase (EC 2.7.9.2). Genes: H0G86_005190 (A0A8G0LE82)
  pyruvate + ATP + H2O = phosphoenolpyruvate + AMP + phosphate + 2 H(+) [RHEA:11364]
Member: triose-phosphate isomerase (EC 5.3.1.1). Genes: H0G86_005505 (A0A8G0LCK2), H0G86_012263 (A0A8G0LR10)
  D-glyceraldehyde 3-phosphate = dihydroxyacetone phosphate [RHEA:18585]
Member: phosphoenolpyruvate carboxykinase (ATP) (EC 4.1.1.49). Genes: H0G86_003208 (A0A8G0PCA7)
  oxaloacetate + ATP = phosphoenolpyruvate + ADP + CO2 [RHEA:18617]
Member: pyruvate carboxylase (EC 6.4.1.1). Genes: H0G86_005331 (A0A8G0L9C0)
  hydrogencarbonate + pyruvate + ATP = oxaloacetate + ADP + phosphate + H(+) [RHEA:20844]

Pathway: gluconeogenesis (carbohydrate biosynthesis) in Trichoderma simmonsii.
